Butanoate metabolism - Thermosynechococcus sichuanensis
KEGG pathway tsq00650
Organism: Thermosynechococcus sichuanensis (Prokaryotes > Bacteria > Cyanobacteriota > Thermosynechococcus)
Genes are placed on KEGG's reference pathway by orthology. The organism may not use every step.
Only part of this genome's gene assignments is listed here.
Class: Metabolism > Carbohydrate metabolism

Reactions:
* Pyruvate => Acetyl-CoA. Acetyl-CoA + Formate <=> CoA + Pyruvate (R00212, EC 2.3.1.54). Catalysed by formate C-acetyltransferase: pflB (D3A95_04205).
* Pyruvate => (S)-2-Acetolactate. (S)-2-Acetolactate + CO2 <=> 2 Pyruvate (R00226, EC 2.2.1.6). Catalysed by acetolactate synthase I/II/III large subunit: D3A95_10945, ilvB (D3A95_12225); acetolactate synthase I/III small subunit: ilvN (D3A95_04075).
* Butanal => Butanoyl-CoA. Butanal + CoA + NAD+ <=> Butanoyl-CoA + NADH + H+ (R01172, EC 1.2.1.10). Catalysed by acetaldehyde dehydrogenase / alcohol dehydrogenase: adhE (D3A95_00240).
